Pentose and glucuronate interconversion in Christiangramia fulva

Class: Carbohydrate metabolism. Proteins placed by automatic annotation (unreviewed entries).

Member: mannonate dehydratase (EC 4.2.1.8). Genes: uxuA (C7S20_10550, A0A2R3ZAV8)
  D-mannonate = 2-dehydro-3-deoxy-D-gluconate + H2O [RHEA:20097]
Member: glucuronate isomerase (EC 5.3.1.12). Genes: uxaC (C7S20_10425, A0A2R3Z604)
  aldehydo-D-galacturonate = keto-D-tagaturonate [RHEA:27702]
  D-glucuronate = D-fructuronate [RHEA:13049]
